XMP biosynthesis via de novo pathway in Sphingobium chlorophenolicum L-1

Class: Purine metabolism. Proteins placed by automatic annotation (unreviewed entries).

Sub-pathway: XMP from IMP
Step 1 of 1: IMP dehydrogenase (EC 1.1.1.205). Genes: guaB (Sphch_1589, F6EZ36)
  IMP + NAD(+) + H2O = XMP + NADH + H(+) [RHEA:11708]
